Organism: Spirosoma endbachense. Proteins placed by automatic annotation (unreviewed entries).

Member: methylisocitrate lyase (EC 4.1.3.30). Genes: prpB (GJR95_36140, A0A6P1W7X7)
  (2S,3R)-3-hydroxybutane-1,2,3-tricarboxylate = pyruvate + succinate [RHEA:16809]

Pathway: propanoate degradation (organic acid metabolism) in Spirosoma endbachense.
